Aminoacyl-tRNA biosynthesis in Wolbachia sp. subsp. Drosophila simulans (strain wRi)
Subsystem of Path2Models BMID000000141923, a genome-scale metabolic model of Wolbachia sp. subsp. Drosophila simulans (strain wRi). It holds 26 reactions and 49 genes.
The model assigns no subsystems; reactions are grouped by the KEGG pathway of their KEGG reaction, so a group may be only a fragment of its pathway. Arrows are two-way because the pipeline did not curate directions.

1. 10-Formyltetrahydrofolate:L-methionyl-tRNA N-formyltransferase, EC 2.1.2.9
   (6S)-5,6,7,8-tetrahydrofolate + N-formylmethionyl-tRNA(fMet) <=> 10-formyltetrahydrofolate(2-) + Met-tRNA(Met)  (intracellular)
   Genes: WRi_008300

2. L-Methionine:tRNAMet ligase (AMP-forming), EC 6.1.1.10
   H(+) + diphosphate(3-) + AMP + Met-tRNA(Met) <=> ATP + L-methionine zwitterion + tRNA(Met)  (intracellular)
   Genes: WRi_004350 or MetaCyc_GHAN_402_MONOMER

3. L-Cysteine:tRNA(Cys) ligase (AMP-forming), EC 6.1.1.16
   H(+) + ATP + L-cysteine zwitterion + tRNA(Cys) <=> diphosphate(3-) + AMP + L-cysteinyl-tRNA(Cys)  (intracellular)
   Genes: WRi_001040 or MetaCyc_GHAN_94_MONOMER

4. L-glutamate:tRNA(Glu) ligase (AMP-forming), EC 6.1.1.17, 6.1.1.24
   ATP + L-glutamate + tRNA(Glu) <=> diphosphate(3-) + AMP + L-glutamyl-tRNA(Glu)  (intracellular)
   Genes: WRi_003090 or WRi_006210 or MetaCyc_GHAN_287_MONOMER or MetaCyc_GHAN_581_MONOMER

5. Glu-tRNA(Gln):L-glutamine amido-ligase(ADP-forming), EC 6.3.5.7
   H2O + ATP + L-glutamine zwitterion + L-glutamyl-tRNA(Glu) <=> 2 H(+) + ADP + L-glutamate + Gln-tRNA(Gln) + phosphate  (intracellular)
   Genes: WRi_000310 or WRi_001070 or WRi_002430 or MetaCyc_GHAN_31_MONOMER or MetaCyc_GHAN_97_MONOMER or MetaCyc_GHAN_222_MONOMER

6. L-Glutamine:tRNA(Gln) ligase (AMP-forming), EC 6.1.1.18
   H(+) + diphosphate(3-) + AMP + Gln-tRNA(Gln) <=> ATP + L-glutamine zwitterion + tRNA(Gln)  (intracellular)

7. Asp-tRNA(Asn):L-glutamine amido-ligase (ADP-forming), EC 6.3.5.6
   H2O + ATP + L-glutamine zwitterion + L-aspartyl-tRNA(Asn) <=> 2 H(+) + ADP + L-glutamate + Asn-tRNA(Asn) + phosphate  (intracellular)
   Genes: WRi_000310 or WRi_001070 or WRi_002430 or MetaCyc_GHAN_31_MONOMER

8. L-Asparagine:tRNA(Asn) ligase (AMP-forming), EC 6.1.1.22
   H(+) + diphosphate(3-) + AMP + Asn-tRNA(Asn) <=> L-asparagine zwitterion + ATP + tRNA(Asn)  (intracellular)

9. L-Aspartate:tRNAAsp ligase (AMP-forming), EC 6.1.1.-, 6.1.1.23
   ATP + L-aspartate(1-) + tRNA(Asn) <=> diphosphate(3-) + AMP + L-aspartyl-tRNA(Asn)  (intracellular)
   Genes: MetaCyc_GHAN_306_MONOMER

10. L-Aspartate:tRNA(Asp) ligase (AMP-forming), EC 6.1.1.12, 6.1.1.23
   ATP + L-aspartate(1-) + tRNA(Asp) <=> diphosphate(3-) + AMP + L-aspartyl-tRNA(Asn)  (intracellular)
   Genes: WRi_003280 or MetaCyc_GHAN_306_MONOMER

11. L-Isoleucine:tRNA(Ile) ligase (AMP-forming), EC 6.1.1.5
   H(+) + diphosphate(3-) + AMP + L-isoleucyl-tRNA(Ile) <=> L-isoleucine zwitterion + ATP + tRNA(Ile)  (intracellular)
   Genes: WRi_003210 or MetaCyc_GHAN_299_MONOMER

12. L-Histidine:tRNA(His) ligase (AMP-forming), EC 6.1.1.21
   H(+) + diphosphate(3-) + AMP + L-histidyl-tRNA(His) <=> L-histidine zwitterion + ATP + tRNA(His)  (intracellular)
   Genes: WRi_011120 or MetaCyc_GHAN_1046_MONOMER

13. L-Phenylalanine:tRNA(Ala) ligase (AMP-forming), EC 6.1.1.20
   H(+) + diphosphate(3-) + AMP + L-phenylalanyl-tRNA(Phe) <=> ATP + tRNA(Phe) + L-phenylalanine  (intracellular)
   Genes: WRi_001200 or WRi_003190 or MetaCyc_GHAN_110_MONOMER or MetaCyc_GHAN_297_MONOMER

14. L-Arginine:tRNA(Arg) ligase (AMP-forming), EC 6.1.1.19
   2 H(+) + diphosphate(3-) + AMP + Arg-tRNA(Arg) <=> ATP + L-argininium(1+) + tRNA(Arg)  (intracellular)
   Genes: WRi_003840 or MetaCyc_GHAN_355_MONOMER

15. glycine:tRNA(Gly) ligase (AMP-forming), EC 6.1.1.14
   H(+) + diphosphate(3-) + AMP + glycyl-tRNA(Gly) <=> glycine + ATP + tRNA(Gly)  (intracellular)
   Genes: WRi_000960 or WRi_000970 or MetaCyc_GHAN_86_MONOMER or MetaCyc_GHAN_87_MONOMER

16. L-Serine:tRNA(Ser) ligase (AMP-forming), EC 6.1.1.11
   H(+) + diphosphate(3-) + AMP + L-seryl-tRNA(Ser) <=> ATP + L-serine + tRNA(Ser)  (intracellular)
   Genes: WRi_000260 or MetaCyc_GHAN_26_MONOMER

17. L-serine:tRNASec ligase (AMP-forming), EC 6.1.1.11
   H(+) + ATP + L-serine + tRNA(Sec) <=> diphosphate(3-) + AMP + L-seryl-tRNA(Sec)  (intracellular)
   Genes: WRi_000260 or MetaCyc_GHAN_26_MONOMER

18. L-Valine:tRNAVal ligase (AMP-forming), EC 6.1.1.9
   H(+) + diphosphate(3-) + AMP + L-valyl-tRNA(Val) <=> L-valine zwitterion + ATP + tRNA(Val)  (intracellular)
   Genes: WRi_002810 or MetaCyc_GHAN_259_MONOMER

19. L-Alanine:tRNA(Ala) ligase (AMP-forming), EC 6.1.1.7
   H(+) + diphosphate(3-) + AMP + Ala-tRNA(Ala) <=> ATP + L-alanine zwitterion + tRNA(Ala)  (intracellular)
   Genes: WRi_008260 or MetaCyc_GHAN_778_MONOMER

20. L-Lysine:tRNALys ligase (AMP-forming), EC 6.1.1.6
   H(+) + ATP + L-lysinium(1+) + MNXM95609 <=> diphosphate(3-) + AMP + L-lysyl-tRNA(Lys)  (intracellular)
   Genes: WRi_008250 or MetaCyc_GHAN_777_MONOMER

21. L-Leucine:tRNA(Leu) ligase (AMP-forming), EC 6.1.1.4
   H(+) + diphosphate(3-) + AMP + Leu-tRNA(Leu) <=> L-leucine zwitterion + ATP + tRNA(Leu)  (intracellular)
   Genes: WRi_000480 or MetaCyc_GHAN_48_MONOMER

22. L-Threonine:tRNA(Thr) ligase (AMP-forming), EC 6.1.1.3
   H(+) + diphosphate(3-) + AMP + L-threonyl-tRNA(Thr) <=> L-threonine zwitterion + ATP + tRNA(Thr)  (intracellular)
   Genes: WRi_009280 or MetaCyc_GHAN_873_MONOMER

23. L-Tryptophan -tRNA(Trp) ligase (AMP-forming), EC 6.1.1.2
   H(+) + diphosphate(3-) + AMP + L-tryptophyl-tRNA(Trp) <=> ATP + tRNA(Trp) + L-tryptophan zwitterion  (intracellular)
   Genes: WRi_007700 or MetaCyc_GHAN_725_MONOMER

24. L-Tyrosine:tRNA(Tyr) ligase (AMP-forming), EC 6.1.1.1
   H(+) + diphosphate(3-) + AMP + L-tyrosyl-tRNA(Tyr) <=> ATP + L-tyrosine zwitterion + tRNA(Tyr)  (intracellular)
   Genes: WRi_012890 or MetaCyc_GHAN_1219_MONOMER

25. L-proline:tRNA(Pro) ligase (AMP-forming), EC 6.1.1.15
   H(+) + diphosphate(3-) + AMP + L-prolyl-tRNA(Pro) <=> L-proline + ATP + tRNA(Pro)  (intracellular)
   Genes: WRi_007800 or MetaCyc_GHAN_734_MONOMER

26. L-Glutamate:tRNA(Gln) ligase (AMP-forming), EC 6.1.1.24
   H(+) + ATP + tRNA(Gln) + L-glutamate <=> diphosphate(3-) + AMP + L-glutamyl-tRNA(Glu)  (intracellular)
   Genes: MetaCyc_GHAN_287_MONOMER